C4 acid pathway in Juglans regia

Class: Photosynthesis. Proteins placed by automatic annotation (unreviewed entries).

Member: glycine transaminase (EC 2.6.1.4); alanine--glyoxylate transaminase (EC 2.6.1.44). Genes: LOC108985586 (A0A2I4E254), LOC108989739 (A0A2I4EHY8)
  glycine + 2-oxoglutarate = glyoxylate + L-glutamate [RHEA:14089]
  glyoxylate + L-alanine = glycine + pyruvate [RHEA:24248]
Other members. Genes: LOC109004987 (A0A2I4G5T9), LOC109013066 (A0A6P9EKE1)
